# Chromatin organisation > DNA methylation > RNA-independent DNA methylation > ASI1-AIPP1-EDM2 chromatin silencing regulator complex

Organism: Elaeis guineensis
Source: MapMan bin assignment (PLAZA 5.0)

Chromatin organisation > DNA methylation > RNA-independent DNA methylation > ASI1-AIPP1-EDM2 chromatin silencing regulator complex > component ASI1/IBM2 (2):
p5.00_sc00084_p0116 p5.00_sc00112_p0030

Chromatin organisation > DNA methylation > RNA-independent DNA methylation > ASI1-AIPP1-EDM2 chromatin silencing regulator complex > component AIPP1/EDM3 (1):
p5.00_sc00043_p0074

Chromatin organisation > DNA methylation > RNA-independent DNA methylation > ASI1-AIPP1-EDM2 chromatin silencing regulator complex > component EDM2 (1):
- p5.00_sc00020_p0191

Identifier: 12.5.2.5
Parent bin: Chromatin organisation > DNA methylation > RNA-independent DNA methylation
Child terms with annotated genes: Chromatin organisation > DNA methylation > RNA-independent DNA methylation > ASI1-AIPP1-EDM2 chromatin silencing regulator complex > component ASI1/IBM2 (2); Chromatin organisation > DNA methylation > RNA-independent DNA methylation > ASI1-AIPP1-EDM2 chromatin silencing regulator complex > component AIPP1/EDM3 (1); Chromatin organisation > DNA methylation > RNA-independent DNA methylation > ASI1-AIPP1-EDM2 chromatin silencing regulator complex > component EDM2 (1)
